Regulon: LPERR04G22430 targets
Species: Leersia perrieri
Database: PlantRegMap
Method: promoter scan with the factor's binding motif, no further support

Genes with the motif in their promoter (473):
EPlLPEG00000000042, EPlLPEG00000000117, EPlLPEG00000000163, EPlLPEG00000000200, EPlLPEG00000000209, EPlLPEG00000000346, EPlLPEG00000000872, EPlLPEG00000001972, LPERR01G00130, LPERR01G00320, LPERR01G00500, LPERR01G00760, LPERR01G00890, LPERR01G00960, LPERR01G01790, LPERR01G02120, LPERR01G02610, LPERR01G02620, LPERR01G03690, LPERR01G05280, LPERR01G05330, LPERR01G05710, LPERR01G05740, LPERR01G07730, LPERR01G07740,
LPERR01G08310, LPERR01G08360, LPERR01G08700, LPERR01G09720, LPERR01G09890, LPERR01G09920, LPERR01G11330, LPERR01G12490, LPERR01G12640, LPERR01G13040, LPERR01G13770, LPERR01G13860, LPERR01G14370, LPERR01G14600, LPERR01G15480, LPERR01G15490, LPERR01G16270, LPERR01G17100, LPERR01G17700, LPERR01G17710, LPERR01G19710, LPERR01G21660, LPERR01G23050, LPERR01G24500, LPERR01G25010,
LPERR01G25040, LPERR01G25270, LPERR01G27740, LPERR01G29630, LPERR01G30050, LPERR01G30720, LPERR01G31020, LPERR01G33410, LPERR01G34090, LPERR01G34590, LPERR01G36120, LPERR01G36360, LPERR01G37390, LPERR01G37860, LPERR01G38860, LPERR01G38890, LPERR01G39410, LPERR01G39420, LPERR01G39570, LPERR01G39760, LPERR02G01420, LPERR02G01500, LPERR02G01510, LPERR02G01860, LPERR02G02020,
LPERR02G02560, LPERR02G02710, LPERR02G02940, LPERR02G03490, LPERR02G04370, LPERR02G04520, LPERR02G04660, LPERR02G05190, LPERR02G05250, LPERR02G06030, LPERR02G06140, LPERR02G06360, LPERR02G06820, LPERR02G07980, LPERR02G09300, LPERR02G09320, LPERR02G09480, LPERR02G09520, LPERR02G09850, LPERR02G11190, LPERR02G11360, LPERR02G12080, LPERR02G12310, LPERR02G12390, LPERR02G12700,
LPERR02G13110, LPERR02G14340, LPERR02G16050, LPERR02G17000, LPERR02G17440, LPERR02G19480, LPERR02G19960, LPERR02G21590, LPERR02G22040, LPERR02G23960, LPERR02G25070, LPERR02G25560, LPERR02G26290, LPERR02G26770, LPERR02G27980, LPERR02G30850, LPERR02G31320, LPERR03G01460, LPERR03G02060, LPERR03G02280, LPERR03G04220, LPERR03G04380, LPERR03G05460, LPERR03G07720, LPERR03G08730,
LPERR03G09130, LPERR03G09940, LPERR03G10360, LPERR03G10870, LPERR03G11940, LPERR03G12400, LPERR03G13190, LPERR03G14950, LPERR03G18790, LPERR03G19410, LPERR03G20280, LPERR03G20360, LPERR03G20460, LPERR03G20580, LPERR03G21340, LPERR03G21690, LPERR03G21730, LPERR03G22730, LPERR03G23120, LPERR03G23480, LPERR03G24080, LPERR03G24130, LPERR03G24290, LPERR03G24300, LPERR03G24480,
LPERR03G24600, LPERR03G24910, LPERR03G25670, LPERR03G26030, LPERR03G26040, LPERR03G27060, LPERR03G27450, LPERR03G28100, LPERR03G28410, LPERR03G29380, LPERR03G30790, LPERR03G31500, LPERR03G32410, LPERR03G32860, LPERR03G33350, LPERR03G33360, LPERR03G34070, LPERR03G34270, LPERR03G34320, LPERR03G34800, LPERR03G35060, LPERR03G35180, LPERR04G00730, LPERR04G01770, LPERR04G04550,
LPERR04G05170, LPERR04G05210, LPERR04G05510, LPERR04G06230, LPERR04G06350, LPERR04G06610, LPERR04G07710, LPERR04G07950, LPERR04G08070, LPERR04G08710, LPERR04G09380, LPERR04G09430, LPERR04G09790, LPERR04G09970, LPERR04G11830, LPERR04G13000, LPERR04G14020, LPERR04G14220, LPERR04G15000, LPERR04G16670, LPERR04G16770, LPERR04G19540, LPERR04G21630, LPERR04G21850, LPERR04G22480,
LPERR04G22490, LPERR04G22510, LPERR04G22690, LPERR04G22860, LPERR04G23100, LPERR04G24900, LPERR04G25390, LPERR05G00590, LPERR05G01330, LPERR05G01940, LPERR05G02080, LPERR05G02260, LPERR05G02280, LPERR05G02910, LPERR05G03390, LPERR05G03720, LPERR05G04400, LPERR05G04850, LPERR05G05350, LPERR05G05860, LPERR05G06240, LPERR05G06950, LPERR05G07370, LPERR05G07530, LPERR05G09020,
LPERR05G09340, LPERR05G09740, LPERR05G09920, LPERR05G10980, LPERR05G11080, LPERR05G12550, LPERR05G12620, LPERR05G13250, LPERR05G15370, LPERR05G15430, LPERR05G15890, LPERR05G16640, LPERR05G16910, LPERR05G17010, LPERR05G18520, LPERR05G19430, LPERR05G19440, LPERR05G19760, LPERR05G20140, LPERR05G20600, LPERR05G21250, LPERR05G21340, LPERR05G21460, LPERR05G21860, LPERR05G22040,
LPERR05G22290, LPERR05G23010, LPERR06G01360, LPERR06G01410, LPERR06G01510, LPERR06G02110, LPERR06G02250, LPERR06G02530, LPERR06G02620, LPERR06G03020, LPERR06G03690, LPERR06G03740, LPERR06G04260, LPERR06G04270, LPERR06G04280, LPERR06G05280, LPERR06G05430, LPERR06G05700, LPERR06G09940, LPERR06G10650, LPERR06G10660, LPERR06G10720, LPERR06G11270, LPERR06G12090, LPERR06G12520,
LPERR06G15780, LPERR06G15930, LPERR06G16060, LPERR06G16210, LPERR06G16390, LPERR06G16860, LPERR06G16930, LPERR06G16940, LPERR06G18570, LPERR06G18980, LPERR06G19110, LPERR06G19380, LPERR06G19550, LPERR06G19610, LPERR06G19750, LPERR06G20850, LPERR06G21320, LPERR06G21790, LPERR07G00390, LPERR07G00640, LPERR07G00760, LPERR07G01080, LPERR07G01170, LPERR07G02240, LPERR07G02790,
LPERR07G03840, LPERR07G03990, LPERR07G04450, LPERR07G05130, LPERR07G05960, LPERR07G05970, LPERR07G06860, LPERR07G07160, LPERR07G08220, LPERR07G08750, LPERR07G09290, LPERR07G10190, LPERR07G10500, LPERR07G10720, LPERR07G10730, LPERR07G14450, LPERR07G14790, LPERR07G14800, LPERR07G15150, LPERR07G15810, LPERR07G17280, LPERR07G18330, LPERR07G18640, LPERR07G19860, LPERR07G19980,
LPERR07G20210, LPERR07G20410, LPERR07G22770, LPERR07G23120, LPERR08G00920, LPERR08G01790, LPERR08G02850, LPERR08G03300, LPERR08G04020, LPERR08G04380, LPERR08G05760, LPERR08G05790, LPERR08G07730, LPERR08G07890, LPERR08G08280, LPERR08G08410, LPERR08G10260, LPERR08G11370, LPERR08G11630, LPERR08G11980, LPERR08G12340, LPERR08G12680, LPERR08G12830, LPERR08G13050, LPERR08G14810,
LPERR08G15760, LPERR08G15800, LPERR08G15920, LPERR08G15940, LPERR08G16060, LPERR08G16140, LPERR08G17450, LPERR08G17470, LPERR08G17490, LPERR08G18180, LPERR08G19500, LPERR08G20170, LPERR09G00110, LPERR09G01470, LPERR09G02890, LPERR09G06450, LPERR09G06670, LPERR09G06840, LPERR09G09580, LPERR09G09930, LPERR09G10680, LPERR09G12660, LPERR09G12870, LPERR09G13310, LPERR09G14130,
LPERR09G15480, LPERR09G15490, LPERR09G16090, LPERR09G16100, LPERR09G16360, LPERR10G00050, LPERR10G00640, LPERR10G01040, LPERR10G02220, LPERR10G02330, LPERR10G03130, LPERR10G03980, LPERR10G05390, LPERR10G05980, LPERR10G07330, LPERR10G07660, LPERR10G08120, LPERR10G09070, LPERR10G09080, LPERR10G09300, LPERR10G09350, LPERR10G10470, LPERR10G10710, LPERR10G11210, LPERR10G11680,
LPERR10G11980, LPERR10G11990, LPERR10G13280, LPERR10G14070, LPERR10G14480, LPERR10G15190, LPERR11G00340, LPERR11G00720, LPERR11G00840, LPERR11G02010, LPERR11G02020, LPERR11G02590, LPERR11G02890, LPERR11G03010, LPERR11G03630, LPERR11G03640, LPERR11G03650, LPERR11G05230, LPERR11G05370, LPERR11G06540, LPERR11G06620, LPERR11G07260, LPERR11G07370, LPERR11G07400, LPERR11G07880,
LPERR11G07960, LPERR11G07980, LPERR11G08540, LPERR11G09030, LPERR11G09720, LPERR11G11500, LPERR11G12650, LPERR11G12870, LPERR11G13180, LPERR11G14060, LPERR11G14120, LPERR11G14530, LPERR11G14800, LPERR11G15190, LPERR11G15360, LPERR11G15790, LPERR11G16310, LPERR11G16390, LPERR11G16690, LPERR11G16700, LPERR11G17920, LPERR11G18720, LPERR12G00820, LPERR12G02330, LPERR12G03080,
LPERR12G03230, LPERR12G05080, LPERR12G05710, LPERR12G06510, LPERR12G06850, LPERR12G08990, LPERR12G09990, LPERR12G10280, LPERR12G10470, LPERR12G10690, LPERR12G10980, LPERR12G11100, LPERR12G12030, LPERR12G13080, LPERR12G13410, LPERR12G13750, LPERR12G14240, LPERR12G15760, LPERR12G15970, LPERR12G16150, LPERR12G16360, LPERR12G16690, MED10
